MapMan bin: RNA biosynthesis > organelle machinery > RNA polymerase activities > plastid-encoded RNA polymerase (PEP) complex > regulatory co-factor components > FSD2-interacting component PRDA1
Species: Glycine max
Database: MapMan bin assignment (MapMan store resource 533)
Identifier: 15.6.1.2.3.8
Parent bin: RNA biosynthesis > organelle machinery > RNA polymerase activities > plastid-encoded RNA polymerase (PEP) complex > regulatory co-factor components

Genes assigned to this bin (2):
- LOC100795042 (protein PEP-RELATED DEVELOPMENT ARRESTED 1, chloroplastic)
- LOC100799171 (protein PEP-RELATED DEVELOPMENT ARRESTED 1, chloroplastic)
